EMBL GEMs Fontibacillus panacisegetis DSM 28129: Transport, Outer Membrane Porin
Organism: Fontibacillus panacisegetis DSM 28129
64 reactions and 2 genes.
The model file names no subsystems; reactions are grouped by the subsystem or pathway that their identifiers have in BiGG, VMH, KEGG or MetaCyc, so a group may be only a fragment of its pathway.

reaction | equation | compartment | EC | gene rule | PMID
LalaDgluMdap (tripeptide) transport via diffusion (extracellular to periplasm) | L-alanine-D-glutamate-meso-2,6-diaminoheptanedioate [extracellular space] <=> L-alanine-D-glutamate-meso-2,6-diaminoheptanedioate [periplasm] | several | - | - | -
Acetate transport via diffusion (extracellular to periplasm) | Acetate [extracellular space] <=> Acetate [periplasm] | several | - | WP_091236167.1 | -
Adenine transport via diffusion (extracellular to periplasm) | Adenine [extracellular space] <=> Adenine [periplasm] | several | - | - | -
GlcNAc-anhMurNAc transport via diffusion (extracellular to periplasm) | N-Acetyl-D-glucosamine(anhydrous)N-Acetylmuramic acid [extracellular space] <=> N-Acetyl-D-glucosamine(anhydrous)N-Acetylmuramic acid [periplasm] | several | - | - | -
L-asparagine transport via diffusion (extracellular to periplasm) | L-Asparagine [extracellular space] <=> L-Asparagine [periplasm] | several | - | - | -
L-aspartate transport via diffusion (extracellular to periplasm) | L-Aspartate [extracellular space] <=> L-Aspartate [periplasm] | several | - | - | -
Butanesulfonate transport via diffusion (extracellular to periplasm) | Butanesulfonate [extracellular space] <=> Butanesulfonate [periplasm] | several | - | WP_091236167.1 | -
Butyrate transport via diffusion (extracellular to periplasm) | Butyrate (n-C4:0) [extracellular space] <=> Butyrate (n-C4:0) [periplasm] | several | - | WP_091236167.1 | -
Calcium (Ca+2) transport via diffusion (extracellular to periplasm) | Calcium [extracellular space] <=> Calcium [periplasm] | several | 3.6.3.8 | WP_091236167.1 | -
Cadmium (Cd+2) transport via diffusion (extracellular to periplasm) | Cadmium [extracellular space] <=> Cadmium [periplasm] | several | - | WP_091236167.1 | -
L-Cysteinylglycine transport via diffusion (extracellular to periplasm) | Cys-Gly [extracellular space] <=> Cys-Gly [periplasm] | several | - | - | -
Chitobiose transport via diffusion (extracellular to periplasm) | N,N'-diacetylchitobiose [extracellular space] <=> N,N'-diacetylchitobiose [periplasm] | several | - | - | -
Chloride (Cl-1) transport via diffusion (extracellular to periplasm) | Chloride [extracellular space] <=> Chloride [periplasm] | several | - | WP_091236167.1 | -
CO2 transport via diffusion (extracellular to periplasm) | CO2 [extracellular space] <=> CO2 [periplasm] | several | - | WP_091236167.1 | -
Cobalt (Co+2) transport via diffusion (extracellular to periplasm) | Co2+ [extracellular space] <=> Co2+ [periplasm] | several | - | WP_091236167.1 | -
L-carnitine transport via diffusion (extracellular to periplasm) | L-Carnitine [extracellular space] <=> L-Carnitine [periplasm] | several | - | - | -
Copper (Cu+2) transport via diffusion (extracellular to periplasm) | Cu2+ [extracellular space] <=> Cu2+ [periplasm] | several | - | WP_091236167.1 | -
D-Alanine transport via diffusion (extracellular to periplasm) | D-Alanine [extracellular space] <=> D-Alanine [periplasm] | several | - | - | -
D-arabinose transport via diffusion (extracellular to periplasm) | D Arabinose [extracellular space] <=> D Arabinose [periplasm] | several | - | WP_091227617.1 | -
Ethanesulfonate transport via diffusion (extracellular to periplasm) | Ethanesulfonate [extracellular space] <=> Ethanesulfonate [periplasm] | several | - | WP_091236167.1 | -
Ethanol transport via diffusion (extracellular to periplasm) | Ethanol [extracellular space] <=> Ethanol [periplasm] | several | - | WP_091236167.1 | -
Iron (II) transport via diffusion (extracellular to periplasm) | Fe2+ [extracellular space] <=> Fe2+ [periplasm] | several | - | WP_091236167.1 | -
Iron (III) transport via diffusion (extracellular to periplasm) | Fe3+ [extracellular space] <=> Fe3+ [periplasm] | several | - | WP_091236167.1 | -
Formate transport via diffusion (extracellular to periplasm) | Formate [extracellular space] <=> Formate [periplasm] | several | - | WP_091236167.1 | -
Fructoselysine transporter via diffusion (extracellular) | Fructoselysine [extracellular space] <=> Fructoselysine [periplasm] | several | - | - | -
D-fructose transport via diffusion (extracellular to periplasm) | D-Fructose [extracellular space] <=> D-Fructose [periplasm] | several | - | - | -
D-glucarate transport via diffusion (extracellular to periplasm) | D-Glucarate [extracellular space] <=> D-Glucarate [periplasm] | several | - | - | -
D-glucuronat transport via diffusion (extracellular to periplasm) | D-Glucuronate [extracellular space] <=> D-Glucuronate [periplasm] | several | - | WP_091236167.1 | -
Glycerol transport via diffusion (extracellular to periplasm) | Glycerol [extracellular space] <=> Glycerol [periplasm] | several | - | WP_091236167.1 | -
H2O transport via diffusion (extracellular to periplasm) | H2O [extracellular space] <=> H2O [periplasm] | several | - | WP_091236167.1 (can also be spontaneous) | -
Hydrogen transport via diffusion (extracellular to periplasm) | H2 [extracellular space] <=> H2 [periplasm] | several | - | WP_091236167.1 | -
Mercury (Hg+2) transport via diffusion (extracellular to periplasm) | Hg2+ [extracellular space] <=> Hg2+ [periplasm] | several | - | - | -
Proton transport via diffusion (extracellular to periplasm) | H+ [extracellular space] <=> H+ [periplasm] | several | - | WP_091236167.1 | -
L-isoleucine transport via diffusion (extracellular to periplasm) | L-Isoleucine [extracellular space] <=> L-Isoleucine [periplasm] | several | - | WP_091236167.1 | -
Isethionate transport via diffusion (extracellular to periplasm) | Isethionic acid [extracellular space] <=> Isethionic acid [periplasm] | several | - | WP_091236167.1 | -
Potassium transport via diffusion (extracellular to periplasm) | Potassium [extracellular space] <=> Potassium [periplasm] | several | - | WP_091236167.1 | -
L-leucine transport via diffusion (extracellular to periplasm) | L-Leucine [extracellular space] <=> L-Leucine [periplasm] | several | - | WP_091236167.1 | -
L-lysine transport via diffusion (extracellular to periplasm) | L-Lysine [extracellular space] <=> L-Lysine [periplasm] | several | - | WP_091236167.1 | -
Methanol transport via diffusion (extracellular to periplasm) | Methanol [extracellular space] <=> Methanol [periplasm] | several | - | WP_091236167.1 | -
Magnesium (Mg+2) transport via diffusion (extracellular to periplasm) | Magnesium [extracellular space] <=> Magnesium [periplasm] | several | - | WP_091236167.1 | -
Molybdate transport via diffusion (extracellular to periplasm) | Molybdate [extracellular space] <=> Molybdate [periplasm] | several | - | WP_091236167.1 | -
Methanesulfonate transport via diffusion (extracellular to periplasm) | Methanesulfonate [extracellular space] <=> Methanesulfonate [periplasm] | several | - | WP_091236167.1 | -
Sodium transport via diffusion (extracellular to periplasm) | Sodium [extracellular space] <=> Sodium [periplasm] | several | - | WP_091236167.1 | -
Ammonia transport via diffusion (extracellular to periplasm) | Ammonium [extracellular space] <=> Ammonium [periplasm] | several | - | WP_091236167.1 (can also be spontaneous) | -
Nickel transport via diffusion (extracellular to periplasm) | Nickel [extracellular space] <=> Nickel [periplasm] | several | - | WP_091236167.1 | -
Nitrite transport via diffusion (extracellular to periplasm) | Nitrite [extracellular space] <=> Nitrite [periplasm] | several | - | WP_091236167.1 | -
Nitrate transport via diffusion (extracellular to periplasm) | Nitrate [extracellular space] <=> Nitrate [periplasm] | several | - | WP_091236167.1 | -
Phosphate transport via diffusion (extracellular to periplasm) | Phosphate [extracellular space] <=> Phosphate [periplasm] | several | - | WP_091236167.1 | -
Propionate transport via diffusion | Propionate (n-C3:0) [extracellular space] <=> Propionate (n-C3:0) [periplasm] | several | - | WP_091236167.1 | -
Putrescine transport via diffusion (extracellular to periplasm) | Putrescine [extracellular space] <=> Putrescine [periplasm] | several | - | - | -
Pyruvate transport via diffusion (extracellular to periplasm) | Pyruvate [extracellular space] <=> Pyruvate [periplasm] | several | - | WP_091236167.1 | -
Raffinose transport transport via diffusion extracellular to periplasm | Raffinose [extracellular space] <=> Raffinose [periplasm] | several | - | WP_091227617.1 | -
Ribose transport via diffusion (extracellular to periplasm) | D-Ribose [extracellular space] <=> D-Ribose [periplasm] | several | - | - | -
Sulfite transport via diffusion (extracellular to periplasm) | Sulfite [extracellular space] <=> Sulfite [periplasm] | several | - | WP_091236167.1 | -
Sulfate transport via diffusion (extracellular to periplasm) | Sulfate [extracellular space] <=> Sulfate [periplasm] | several | - | WP_091236167.1 | -
Sucrose transport transport via diffusion (extracellular to periplasm) | Sucrose [extracellular space] <=> Sucrose [periplasm] | several | - | - | -
Sulfoaceate transport via diffusion (extracellular to periplasm) | Sulfoacetate [extracellular space] <=> Sulfoacetate [periplasm] | several | - | WP_091236167.1 | -
Taurine transport via diffusion (extracellular to periplasm) | Taurine [extracellular space] <=> Taurine [periplasm] | several | - | WP_091236167.1 | -
Thiosulfate transport via diffusion (extracellular to periplasm) | Thiosulfate [extracellular space] <=> Thiosulfate [periplasm] | several | - | WP_091236167.1 | -
Uracil transport via diffusion (extracellular to periplasm) | Uracil [extracellular space] <=> Uracil [periplasm] | several | - | - | -
L-valine transport via diffusion (extracellular to periplasm) | L-Valine [extracellular space] <=> L-Valine [periplasm] | several | - | WP_091236167.1 | -
D-xylose transport via diffusion (extracellular to periplasm) | D-Xylose [extracellular space] <=> D-Xylose [periplasm] | several | - | - | -
L-xylulose transport via diffusion (extracellular to periplasm) | L-Xylulose [extracellular space] <=> L-Xylulose [periplasm] | several | - | - | -
Zinc (Zn+2) transport via diffusion (extracellular to periplasm) | Zinc [extracellular space] <=> Zinc [periplasm] | several | - | WP_091236167.1 | -

Genes: WP_091236167.1, WP_091227617.1